Quinolate metabolism in Rhinolophus ferrumequinum

Class: Secondary metabolite metabolism. Proteins placed by automatic annotation (unreviewed entries).

Member: aminocarboxymuconate-semialdehyde decarboxylase (EC 4.1.1.45). Genes: ACMSD (A0A671EET5)
  (2Z,4Z)-2-amino-3-carboxymuconate 6-semialdehyde + H(+) = 2-aminomuconate 6-semialdehyde + CO2 [RHEA:16557]
